# Ppp4r4
Organism: Rattus norvegicus (translated from human by orthology)
Identifier: A0A8I6ADF5

Regulation collected from pathway and interaction resources:
1. Creb1 (Cyclic AMP-responsive element-binding protein 1) activates Ppp4r4 [SPIKE; PMID 20864035]
2. Binding partners, no direction known: A6I9D8 [HINT, HPRD, IntAct, SPIKE; PMID 18715871, 27880917, 33961781, 28514442, 14681455]